Organism: Fonsecaea monophora. Proteins placed by automatic annotation (unreviewed entries).

Sub-pathway: 2-hydroxy-3-oxobutyl phosphate from D-ribulose 5-phosphate
Step 1 of 1: 3,4-dihydroxy-2-butanone-4-phosphate synthase (EC 4.1.99.12). Genes: AYO21_10041 (A0A177EUX3)
  D-ribulose 5-phosphate = (2S)-2-hydroxy-3-oxobutyl phosphate + formate + H(+) [RHEA:18457]

Sub-pathway: riboflavin from 2-hydroxy-3-oxobutyl phosphate and 5-amino-6-(D-ribitylamino)uracil
Step 1 of 2: 6,7-dimethyl-8-ribityllumazine synthase (EC 2.5.1.78). Genes: AYO21_03561 (A0A177FD09)
  (2S)-2-hydroxy-3-oxobutyl phosphate + 5-amino-6-(D-ribitylamino)uracil = 6,7-dimethyl-8-(1-D-ribityl)lumazine + phosphate + 2 H2O + H(+) [RHEA:26152]

Pathway: riboflavin biosynthesis (cofactor biosynthesis) in Fonsecaea monophora.
